Non-phosphorylated Entner-Doudoroff pathway in Pseudoprevotella muciniphila E39

Genome GCF_003265305.2 (Bacteroidota); 3 of 11 orthologous groups present.

- GntF, Gluconate kinase (COG1070; EC 2.7.1.12): C7Y71_RS05565 (WP_111897394.1, 451 aa)
  D-gluconate + ATP = 6-phospho-D-gluconate + ADP + H(+)
- Gad, Gluconate dehydratase (COG4948; EC 4.2.1.39): C7Y71_RS01890 (WP_111897753.1, 351 aa)
  D-gluconate = 2-dehydro-3-deoxy-D-gluconate + H2O
- GarK, Glycerate 2-kinase (COG1929; EC 2.7.1.165): C7Y71_RS06865 (WP_111898338.1, 366 aa)
  (R)-glycerate + ATP = (2R)-2-phosphoglycerate + ADP + H(+)
Not found in this genome: Gdh (COG1063), Gld (COG2303), Gnl (COG3386), GntK (COG3265), CutA (COG1529), CutB (COG1319), CutC (COG2080), GckA (COG2379)
